Organism: Poriferisphaera corsica. Proteins placed by automatic annotation (unreviewed entries).

Sub-pathway: (S)-malate from fumarate
Step 1 of 1: fumarate hydratase (EC 4.2.1.2). Genes: fumC (KS4_22210, A0A517YVA2)
  (S)-malate = fumarate + H2O [RHEA:12460]

Sub-pathway: isocitrate from oxaloacetate
Step 1 of 2: citrate synthase (unknown stereospecificity) (EC 2.3.3.16); citrate (Si)-synthase (EC 2.3.3.1). Genes: gltA2 (KS4_08770, A0A517YRL7)
  oxaloacetate + acetyl-CoA + H2O = citrate + CoA + H(+) [RHEA:16845]
Step 2 of 2: aconitate hydratase (EC 4.2.1.3). Genes: acn (KS4_27080, A0A517YWQ8)
  citrate = D-threo-isocitrate [RHEA:10336]

Sub-pathway: succinate from succinyl-CoA (ligase route)
Step 1 of 1: succinate--CoA ligase (ADP-forming) (EC 6.2.1.5); succinate--CoA ligase (GDP-forming) (EC 6.2.1.4). Genes: sucD_1 (KS4_15180, A0A517YTA7), sucC (KS4_17760, A0A517YU03)
  succinate + ATP + CoA = succinyl-CoA + ADP + phosphate [RHEA:17661]
  GTP + succinate + CoA = succinyl-CoA + GDP + phosphate [RHEA:22120]

Pathway: tricarboxylic acid cycle (carbohydrate metabolism) in Poriferisphaera corsica.
